Organism: Bordetella genomosp. 4. Proteins placed by automatic annotation (unreviewed entries).

Sub-pathway: D-alanine from L-alanine
Step 1 of 1: alanine racemase (EC 5.1.1.1). Genes: CAL20_17575 (A0A261TXE3)
  L-alanine = D-alanine [RHEA:20249]

Pathway: D-alanine biosynthesis (amino-acid biosynthesis) in Bordetella genomosp. 4.
